NAD(+) biosynthesis in Dictyobacter kobayashii

Class: Cofactor biosynthesis. Proteins placed by automatic annotation (unreviewed entries).

Sub-pathway: iminoaspartate from L-aspartate (oxidase route)
Step 1 of 1: L-aspartate oxidase (EC 1.4.3.16). Genes: KDK_06710 (A0A402ACQ5)
  L-aspartate + O2 = iminosuccinate + H2O2 [RHEA:25876]

Sub-pathway: nicotinate D-ribonucleotide from nicotinate
Step 1 of 1: nicotinate phosphoribosyltransferase (EC 6.3.4.21). Genes: KDK_04460 (A0A402AC26)
  5-phospho-alpha-D-ribose 1-diphosphate + nicotinate + ATP + H2O = nicotinate beta-D-ribonucleotide + ADP + phosphate + diphosphate [RHEA:36163]

Sub-pathway: quinolinate from iminoaspartate
Step 1 of 1: quinolinate synthase (EC 2.5.1.72). Genes: KDK_06680 (A0A402ACR4)
  iminosuccinate + dihydroxyacetone phosphate = quinolinate + phosphate + 2 H2O + H(+) [RHEA:25888]

Sub-pathway: nicotinate D-ribonucleotide from quinolinate
Step 1 of 1: nicotinate-nucleotide diphosphorylase (carboxylating) (EC 2.4.2.19). Genes: nadC (KDK_06700, A0A402ACN9)
  nicotinate beta-D-ribonucleotide + CO2 + diphosphate = quinolinate + 5-phospho-alpha-D-ribose 1-diphosphate + 2 H(+) [RHEA:12733]

Sub-pathway: deamido-NAD(+) from nicotinate D-ribonucleotide
Step 1 of 1: nicotinate-nucleotide adenylyltransferase (EC 2.7.7.18). Genes: nadD (KDK_41020, A0A402AMJ2)
  nicotinate beta-D-ribonucleotide + ATP + H(+) = deamido-NAD(+) + diphosphate [RHEA:22860]

Sub-pathway: NAD(+) from deamido-NAD(+) (L-Gln route)
Step 1 of 1: NAD(+) synthase (glutamine-hydrolyzing) (EC 6.3.5.1). Genes: nadE (KDK_79490, A0A402AYG8)
  deamido-NAD(+) + L-glutamine + ATP + H2O = L-glutamate + AMP + diphosphate + NAD(+) + H(+) [RHEA:24384]
